# Protein modification > targeting peptide maturation > mitochondrion > MPP mitochondrial signal peptidase heterodimer

Organism: Brassica oleracea
Source: MapMan bin assignment (PLAZA 5.0)

Protein modification > targeting peptide maturation > mitochondrion > MPP mitochondrial signal peptidase heterodimer > subunit alpha (4):
- BolC3t21357H
- BolC5t33732H
- BolC6t35813H
- BolC6t36525H

Protein modification > targeting peptide maturation > mitochondrion > MPP mitochondrial signal peptidase heterodimer > subunit beta (2):
- BolC1t05921H
- BolC5t35110H

Identifier: 18.11.2.2
Parent bin: Protein modification > targeting peptide maturation > mitochondrion
Child terms with annotated genes: Protein modification > targeting peptide maturation > mitochondrion > MPP mitochondrial signal peptidase heterodimer > subunit alpha (4); Protein modification > targeting peptide maturation > mitochondrion > MPP mitochondrial signal peptidase heterodimer > subunit beta (2)
